Pathway: Monobactam biosynthesis - Lotus japonicus
KEGG pathway lja00261
Organism: Lotus japonicus (Eukaryotes > Plants > Eudicots > Pea family)
Projected from a reference pathway through KEGG orthologs, so not all of it need apply to this organism.
Class: Metabolism > Biosynthesis of other secondary metabolites

Monobactams are beta-lactam antibiotics containing a monocyclic beta-lactam nucleus, which is structurally different from penicillin and cephalosporin core structures with another fused ring. This diagram shows biosynthesis of nocardicin A, a naturally occurring monobactam, via the pentapeptide formed by condensation of L-4-hydroxyphenylglycine (L-pHPG), L-arginine and L-serine. Other naturally occurring monobactams are also shown but the biosynthetic pathway is not yet fully characterized. Sulfazecin and other 3-aminomonobactamic acid derivatives are derived from serine or threonine, and tabtoxinine-beta-lactam is a phytotoxin. Aztreonam, a synthetic monobactam originally isolated as SQ 26,180 from Chromobacterium violaceum, is the first clinically used monobactam.

Reactions:
* L-Aspartate => 4-Phospho-L-aspartate. ATP + L-Aspartate <=> ADP + 4-Phospho-L-aspartate (R00480, EC 2.7.2.4). Catalysed by aspartate kinase: Lj1g3v3904250.1; bifunctional aspartokinase / homoserine dehydrogenase 1: Lj4g3v2578310.1, Lj6g3v0292010.1.
* Sulfate => Adenylyl sulfate. ATP + Sulfate <=> Diphosphate + Adenylyl sulfate (R00529, EC 2.7.7.4). Catalysed by 3'-phosphoadenosine 5'-phosphosulfate synthase: Lj5g3v2045020.1, Lj0g3v0358999.1.
* Pyruvate + L-Aspartate 4-semialdehyde => (2S,4S)-4-Hydroxy-2,3,4,5-tetrahydrodipicolinate. L-Aspartate 4-semialdehyde + Pyruvate <=> (2S,4S)-4-Hydroxy-2,3,4,5-tetrahydrodipicolinate + H2O (R10147, EC 4.3.3.7). Catalysed by 4-hydroxy-tetrahydrodipicolinate synthase: Lj1g3v2582190.1, Lj0g3v0100599.1, Lj3g3v2723700.1, Lj3g3v2723750.1, Lj3g3v2723870.1, Lj3g3v2723890.1.

Other genes on the map:
* Lj4g3v3113380.1: - [K00133; EC 1.2.1.11]
* Lj4g3v3113380.2: - [K00133; EC 1.2.1.11]
* Lj4g3v3113380.3: - [K00133; EC 1.2.1.11]
